Molybdopterin biosynthesis in Eudromia elegans

Class: Cofactor biosynthesis. Proteins placed by automatic annotation (unreviewed entries).

Member: molybdopterin molybdotransferase (EC 2.10.1.1); molybdopterin adenylyltransferase (EC 2.7.7.75). Genes: Gphn (EUDELE_R00476, A0A7K7URF5)
  adenylyl-molybdopterin + molybdate = Mo-molybdopterin + AMP + H(+) [RHEA:35047]
  molybdopterin + ATP + H(+) = adenylyl-molybdopterin + diphosphate [RHEA:31331]
Member: cyclic pyranopterin monophosphate synthase (EC 4.6.1.17); GTP 3',8-cyclase (EC 4.1.99.22). Genes: Mocs1 (EUDELE_R09111, A0A7K7UWK2)
  (8S)-3',8-cyclo-7,8-dihydroguanosine 5'-triphosphate = cyclic pyranopterin phosphate + diphosphate [RHEA:49580]
  GTP + AH2 + S-adenosyl-L-methionine = (8S)-3',8-cyclo-7,8-dihydroguanosine 5'-triphosphate + 5'-deoxyadenosine + L-methionine + A + H(+) [RHEA:49576]
Other members. Genes: Mocs2_1 (EUDELE_R14764, A0A7K7UTC1)
